S-adenosyl-L-methionine biosynthesis in Asanoa ferruginea

Class: Amino-acid biosynthesis. Proteins placed by automatic annotation (unreviewed entries).

Sub-pathway: S-adenosyl-L-methionine from L-methionine
Step 1 of 1: methionine adenosyltransferase (EC 2.5.1.6). Genes: metK (DFJ67_4781, A0A3D9ZQK6)
  L-methionine + ATP + H2O = S-adenosyl-L-methionine + phosphate + diphosphate [RHEA:21080]
